pyrimidine deoxyribonucleotides dephosphorylation

Organism: Capsella grandiflora
Source: CgrandifloraCyc enzyme list, placed on PMN pathways by enzyme name (computationally predicted pathway/genome database)

Steps:
1. 5-hydroxy-CTP + H2O => 5-hydroxy-CMP + diphosphate + H+ (EC 3.6.1; RXN-14188)
   no enzyme is linked to this step in the database
2. dUTP + H2O => H+ + dUMP + diphosphate (EC 3.6.1.23, 3.6.1.9; DUTP-PYROP-RXN)
   enzyme: dUTP diphosphatase, encoded by Cagra.0448s0034
3. dCTP + H2O => H+ + dCMP + diphosphate (EC 3.6.1.9, 3.6.1.12, 3.6.1.65; DCTP-PYROPHOSPHATASE-RXN)
   enzyme: dCTP pyrophosphohydrolase, encoded by Cagra.14149s0001

Genes (2): Cagra.0448s0034, Cagra.14149s0001

Identifier: PWY-7206
Pathway class: Metabolic Clusters; Pyrimidine Deoxyribonucleoside Degradation
Evidence in the reference record: experimental
